Clusters of the STRING functional association network
Organism: Oryctolagus cuniculus

Mixed, incl. Spindle elongation, and Hyaluronan mediated motility receptor C-terminal: PBK, KIF15, TOP2A, DLGAP5, NUSAP1, TTK, CEP55, KIF2C, ASPM, KIF4A, KIF18A, HMMR, PRC1, CENPE, KIF11
Plus-end-directed microtubule motor activity, and Hyaluronan mediated motility receptor C-terminal: KIF15, KIF2C, ASPM, KIF18A, CENPE, KIF11
Mixed, incl. TopoisomeraseII, and TSG101 and ALIX binding domain of CEP55: PBK, TOP2A, DLGAP5, NUSAP1, TTK, CEP55, HMMR
Chromosome passenger complex, and Free ubiquitin chain polymerization: CCNB1, INCENP, AURKC, UBE2C, PTTG1, CDCA8, AURKA, AURKB, BIRC5, ESPL1
Mixed, incl. Interaction between PHLDA1 and AURKA, and Free ubiquitin chain polymerization: CCNB1, UBE2C, PTTG1, AURKA, ESPL1
Chromosome passenger complex: INCENP, AURKC, CDCA8, AURKB, BIRC5
Centralspindlin complex, and Septin ring organization: KIF20B, RACGAP1, ECT2, ANLN, KIF23
Mixed, incl. Zinc finger CW-type PWWP domain protein ZCWPW1/ZCWPW2, and Zonula adherens maintenance: KIFC1, KIFC3, ZCWPW1, ZCWPW2, KIF2A, KIF17, ENSOCUP00000027780
Mixed, incl. Ribosomal S17, and Ribosomal_S17 N-terminal: G1T3D9_RABIT, MRNIP, CCDC105, RSRC1, RPS18, ENSOCUP00000039950, ENSOCUP00000041190, RPS23, RPS17, ENSOCUP00000049185
NMS complex, and Nuclear MIS12/MIND complex: NUF2, SPC25, G1SN30_RABIT, LOC100357315, ZWINT, PMF1, MIS12, DSN1, NDC80, NSL1
MIS12/MIND type complex: ZWINT, PMF1, MIS12, DSN1, NSL1
Centromere complex assembly, and Centromere protein Q: CENPN, OIP5, CENPQ, CENPP, MIS18BP1, CENPM, MIS18A, CENPK, CENPI, KNL1, WSCD2, CENPL, CENPQ-2, CENPC, CENPT, CENPH, CENPU, CENPW, CENPO, ENSOCUP00000043349, LOC100353362, ENSOCUP00000047832, ITGB3BP
Centromere complex assembly, and Centromere protein Q: CENPN, CENPQ, CENPP, CENPM, CENPK, CENPI, CENPL, CENPQ-2, CENPC, CENPT, CENPH, CENPU, CENPW, CENPO, ENSOCUP00000043349, LOC100353362, ITGB3BP
Centromere complex assembly, and Centromere protein Q: CENPN, CENPQ, CENPP, CENPM, CENPK, CENPI, CENPT, CENPH, CENPU, CENPW, CENPO, ITGB3BP
Kinetochore assembly, and Centromere protein Cenp-M: CENPN, CENPM, CENPK, CENPI, CENPH
Mixed, incl. Ribosomal S17, and Ribosomal protein S13: CCDC105, RPS18, ENSOCUP00000041190, RPS17, ENSOCUP00000049185
Mis6-Sim4 complex, and CENP-A containing chromatin assembly: CENPQ, CENPP, CENPU, CENPO, ITGB3BP
Outer kinetochore: SKA3, SKA1, SKA2, SPDL1, ENSOCUP00000047153
Mostly uncharacterized, incl. Geminin, and Fas signaling pathway: GMNN, CASP8AP2, GJA10, MACO1, ANP32E, ANKRD46, ATAD2, WDR76, CELSR2, PSRC1, HELLS, CKAP2, MYBPHL, G2E3, PIMREG, GAS2L3
Mixed, incl. Geminin, and Cytoskeleton-associated protein 2 C-terminus: GMNN, ANP32E, ATAD2, WDR76, HELLS, CKAP2, PIMREG, GAS2L3
Microtubule plus-end binding, and TACC family: TACC2, MAPRE2, TACC1, NUDCD2, G1T5H3_RABIT, MAPRE3, CKAP5, EID1, G1U8F7_RABIT, MAPRE1, ZNF570, MTUS2, ENSOCUP00000028841, ENSOCUP00000036131, CLIP1, ENSOCUP00000039709, ENSOCUP00000039880, CLASP2, ENSOCUP00000041711, LOC100342606, SLAIN2, ENSOCUP00000047950
Microtubule plus-end binding, and TACC family: TACC2, MAPRE2, TACC1, G1T5H3_RABIT, MAPRE3, CKAP5, EID1, G1U8F7_RABIT, MAPRE1, MTUS2, ENSOCUP00000036131, CLIP1, ENSOCUP00000039709, CLASP2, LOC100342606, SLAIN2
Microtubule plus-end binding, and Mitotic cell cycle, embryonic: MAPRE2, G1T5H3_RABIT, MAPRE3, EID1, MAPRE1, MTUS2, ENSOCUP00000036131, CLIP1, ENSOCUP00000039709, CLASP2, LOC100342606
EB1, C-terminal, and Histone acetyltransferase regulator activity: MAPRE2, MAPRE3, EID1, MAPRE1, CLIP1
TACC family, and SLAIN motif-containing family: TACC2, TACC1, CKAP5, G1U8F7_RABIT, SLAIN2
Mixed, incl. Melanoma-associated antigen, and Cohesin Loading onto Chromatin: NSMCE4A, MAU2, RAD21, REC8, NDN, SMC2, NIPBL, PDS5B, NCAPG, NCAPD2, ESCO1, SMC1B, STAG2, ESCO2, SMC3, G1T2M8_RABIT, STAG1, SMC5, NCAPD3, WAPL, G1TC54_RABIT, SMC6, LOC100353811, G1TMY6_RABIT, NSMCE3, LOC100357686, LOC100351536, LOC100342329, LOC100348178, G1TUH8_RABIT, LOC100356096, LOC100345375, STAG3, G1TZ29_RABIT, LOC100353306, LOC103351782, LOC100347689, U3KLU3_RABIT, NCAPG2, LOC100352291, LOC138847513, ENSOCUP00000029836, ENSOCUP00000029906, NCAPH2, ENSOCUP00000033208, MAGEL2, ENSOCUP00000034643, ENSOCUP00000037509, NCAPH, SMC4, NSMCE2, ENSOCUP00000041432, SMC1A, PDS5A, MAGED2, NSMCE1, MAGEB3, ENSOCUP00000049310, MAGEE1
Mixed, incl. Melanoma-associated antigen, and Cohesin Loading onto Chromatin: NSMCE4A, MAU2, RAD21, REC8, NDN, SMC2, NIPBL, PDS5B, NCAPG, NCAPD2, ESCO1, SMC1B, STAG2, ESCO2, SMC3, G1T2M8_RABIT, STAG1, SMC5, NCAPD3, WAPL, G1TC54_RABIT, SMC6, LOC100353811, G1TMY6_RABIT, NSMCE3, LOC100357686, LOC100342329, LOC100348178, G1TUH8_RABIT, LOC100356096, LOC100345375, STAG3, G1TZ29_RABIT, LOC100347689, U3KLU3_RABIT, NCAPG2, LOC138847513, ENSOCUP00000029836, ENSOCUP00000029906, NCAPH2, ENSOCUP00000033208, MAGEL2, ENSOCUP00000034643, NCAPH, SMC4, NSMCE2, ENSOCUP00000041432, SMC1A, PDS5A, MAGED2, NSMCE1, MAGEB3, ENSOCUP00000049310, MAGEE1
Mixed, incl. Melanoma-associated antigen, and Cohesin Loading onto Chromatin: NSMCE4A, MAU2, RAD21, REC8, NDN, SMC2, NIPBL, PDS5B, NCAPG, NCAPD2, ESCO1, SMC1B, STAG2, ESCO2, SMC3, G1T2M8_RABIT, STAG1, SMC5, NCAPD3, WAPL, G1TC54_RABIT, SMC6, G1TMY6_RABIT, NSMCE3, LOC100357686, LOC100342329, G1TUH8_RABIT, LOC100345375, STAG3, G1TZ29_RABIT, U3KLU3_RABIT, NCAPG2, LOC138847513, ENSOCUP00000029836, ENSOCUP00000029906, NCAPH2, ENSOCUP00000033208, MAGEL2, ENSOCUP00000034643, NCAPH, SMC4, NSMCE2, ENSOCUP00000041432, SMC1A, PDS5A, MAGED2, NSMCE1, MAGEB3, MAGEE1
Mixed, incl. Cohesin Loading onto Chromatin, and Condensin complex: NSMCE4A, MAU2, RAD21, REC8, NDN, SMC2, NIPBL, PDS5B, NCAPG, NCAPD2, ESCO1, SMC1B, STAG2, ESCO2, SMC3, STAG1, SMC5, NCAPD3, WAPL, G1TC54_RABIT, SMC6, G1TMY6_RABIT, NSMCE3, LOC100342329, LOC100345375, STAG3, G1TZ29_RABIT, NCAPG2, ENSOCUP00000029836, ENSOCUP00000029906, NCAPH2, ENSOCUP00000033208, MAGEL2, ENSOCUP00000034643, NCAPH, SMC4, NSMCE2, ENSOCUP00000041432, SMC1A, PDS5A, MAGED2, NSMCE1, MAGEB3, MAGEE1
Cohesin Loading onto Chromatin, and Condensin complex: MAU2, RAD21, REC8, SMC2, NIPBL, PDS5B, NCAPG, NCAPD2, ESCO1, SMC1B, STAG2, ESCO2, SMC3, STAG1, NCAPD3, WAPL, STAG3, NCAPG2, ENSOCUP00000029836, ENSOCUP00000029906, NCAPH2, ENSOCUP00000033208, NCAPH, SMC4, SMC1A, PDS5A
Cohesin Loading onto Chromatin, and Nuclear cohesin complex: MAU2, RAD21, REC8, NIPBL, PDS5B, SMC1B, STAG2, ESCO2, SMC3, STAG1, WAPL, STAG3, ENSOCUP00000029906, SMC1A, PDS5A
Cohesin Loading onto Chromatin: MAU2, RAD21, NIPBL, PDS5B, STAG2, SMC3, STAG1, WAPL, SMC1A, PDS5A
Cohesin complex: RAD21, STAG2, SMC3, STAG1, SMC1A
Condensin complex: SMC2, NCAPG, NCAPD2, NCAPD3, NCAPG2, ENSOCUP00000029836, NCAPH2, ENSOCUP00000033208, NCAPH, SMC4
Positive regulation of chromosome condensation: SMC2, NCAPG, NCAPD2, NCAPH, SMC4
Mixed, incl. Ribosomal_L15e, and Ribosomal protein S24e: RPS26, RPS15A, RPL5-2, RPS24, ENSOCUP00000047313
Smc5-Smc6 complex, and Melanoma-associated antigen: NSMCE4A, NDN, SMC5, G1TC54_RABIT, SMC6, NSMCE3, LOC100345375, G1TZ29_RABIT, MAGEL2, ENSOCUP00000034643, NSMCE2, ENSOCUP00000041432, MAGED2, NSMCE1, MAGEB3, MAGEE1
Smc5-Smc6 complex, and Melanoma-associated antigen: NSMCE4A, NDN, SMC5, SMC6, NSMCE3, MAGEL2, ENSOCUP00000034643, NSMCE2, ENSOCUP00000041432, MAGED2, NSMCE1
Smc5-Smc6 complex: NSMCE4A, SMC5, SMC6, NSMCE2, NSMCE1
Resolution of D-Loop Structures, and HDR through Single Strand Annealing (SSA): RMI2, BARD1, CDCA7, ATR, G1SH01_RABIT, RAD51C, BRCA1, SLF1, ATRIP, RAD54L, PIF1, PWWP2A, FBH1, TOP3A, BRIP1, RBBP8, SLX4, RHNO1, PALB2, TOP3B, TOPBP1, RAD52, BLM, TDRD3, RAD51D, RAD1, ATM, MRE11, EXO1, RAD54B, BRCA2, RAD51, CHEK2, RAD50, RAD51C-2, GEN1, HUS1, RMI1, RECQL5, DNA2, XRCC3, EME1, NBN, RAD9A, RAD51B, ENSOCUP00000033462, RAD17, LOC100353053, TP53BP1, RAD9B
